Gut microbiome atlas model msp_0354: genome-scale metabolic model of unclassified Christensenellaceae-Catabacteriaceae (metagenomic species pangenome msp_0354)
An automatically built model of a metagenomic species pangenome from the Human Gut Microbiome Atlas. It has no gene rules.

The model has 1296 reactions, 1335 metabolites and 0 genes. Metabolites by compartment: cytosol 1192, boundary 142, extracellularC 1.
The model file names no subsystems; reactions are grouped by the subsystem or pathway that their identifiers have in BiGG, VMH, KEGG or MetaCyc, so a group may be only a fragment of its pathway.

Subsystems (reactions, genes):
- Reactions with no subsystem: 367, 0
- Transport: 153, 0
- Exchange and demand reactions: 133, 0
- Purine metabolism: 57, 0
- Pyrimidine metabolism: 43, 0
- Galactose metabolism: 24, 0
- Pentose and glucuronate interconversions: 21, 0
- Arginine and proline metabolism: 19, 0
- Aminoacyl-tRNA biosynthesis: 18, 0
- Cysteine and methionine metabolism: 17, 0
- Nicotinate and nicotinamide metabolism: 16, 0
- Glycolysis / Gluconeogenesis: 16, 0
- Glycine, serine and threonine metabolism: 16, 0
- Pentose phosphate pathway: 16, 0
- Fructose and mannose metabolism: 14, 0
- Porphyrin and chlorophyll metabolism: 13, 0
- Terpenoid backbone biosynthesis: 13, 0
- Alanine, aspartate and glutamate metabolism: 12, 0
- Lysine biosynthesis: 12, 0
- Amino sugar and nucleotide sugar metabolism: 11, 0
- Glycerolipid metabolism: 11, 0
- Starch and sucrose metabolism: 10, 0
- Glyoxylate and dicarboxylate metabolism: 10, 0
- Fatty acid biosynthesis: 10, 0
- Valine, leucine and isoleucine degradation: 10, 0
- Pyruvate metabolism: 9, 0
- Thiamine metabolism: 9, 0
- Drug metabolism - other enzymes: 9, 0
- Pantothenate and CoA biosynthesis: 8, 0
- Glycerophospholipid metabolism: 8, 0
- One carbon pool by folate: 8, 0
- Butanoate metabolism: 8, 0
- Phenylalanine, tyrosine and tryptophan biosynthesis: 8, 0
- Primary bile acid biosynthesis: 8, 0
- Peptidoglycan biosynthesis: 8, 0
- Riboflavin metabolism: 6, 0
- Folate biosynthesis: 6, 0
- Valine, leucine and isoleucine biosynthesis: 6, 0
- Vitamin B6 metabolism: 5, 0
- Propanoate metabolism: 5, 0
- Ascorbate and aldarate metabolism: 5, 0
- Selenocompound metabolism: 5, 0
- Glutathione metabolism: 4, 0
- Methane metabolism: 4, 0
- Tyrosine metabolism: 4, 0
- Histidine metabolism: 4, 0
- Aminobenzoate degradation: 4, 0
- Sphingolipid metabolism: 4, 0
- Steroid hormone biosynthesis: 4, 0
- Benzoate degradation: 3, 0
- D-Glutamine and D-glutamate metabolism: 3, 0
- Streptomycin biosynthesis: 3, 0
- Citrate cycle (TCA cycle): 3, 0
- Synthesis and degradation of ketone bodies: 3, 0
- Sulfur metabolism: 3, 0
- Phenylalanine metabolism: 3, 0
- Ubiquinone and other terpenoid-quinone biosynthesis: 3, 0
- Steroid biosynthesis: 3, 0
- Chloroalkane and chloroalkene degradation: 3, 0
- Nitrotoluene degradation: 3, 0
- Taurine and hypotaurine metabolism: 2, 0
- Carbon fixation in photosynthetic organisms: 2, 0
- 4-hydroxyphenylacetate degradation: 2, 0
- L-idonate degradation: 2, 0
- Cyanoamino acid metabolism: 2, 0
- Tryptophan metabolism: 2, 0
- Penicillin and cephalosporin biosynthesis: 2, 0
- Lysine degradation: 2, 0
- Lipopolysaccharide biosynthesis: 2, 0
- Biosynthesis of ansamycins: 2, 0
- tetrahydropteridine recycling: 2, 0
- Lipoic acid metabolism: 2, 0
- Retinol metabolism: 2, 0
- (aminomethyl)phosphonate degradation: 1, 0
- nylon-6 oligomer degradation: 1, 0
- pyruvate fermentation to acetate and lactate I: 1, 0
- superoxide radicals degradation: 1, 0
- glucose and glucose-1-phosphate degradation: 1, 0
- Carbon fixation pathways in prokaryotes: 1, 0
- D-Alanine metabolism: 1, 0
- sorbitol biosynthesis II: 1, 0
- beta-Alanine metabolism: 1, 0
- Nitrogen metabolism: 1, 0
- D-arabinose degradation II: 1, 0
- sedoheptulose bisphosphate bypass: 1, 0
- L-lysine biosynthesis I: 1, 0
- Inositol phosphate metabolism: 1, 0
- glycocholate metabolism (bacteria): 1, 0
- Tropane, piperidine and pyridine alkaloid biosynthesis: 1, 0
- methylglyoxal degradation VI: 1, 0
- superpathway of seleno-compound metabolism: 1, 0
- D-Arginine and D-ornithine metabolism: 1, 0
- lactose degradation II: 1, 0
- Phenylpropanoid biosynthesis: 1, 0
- galactitol degradation: 1, 0
- Caprolactam degradation: 1, 0
- Chlorocyclohexane and chlorobenzene degradation: 1, 0
- Limonene and pinene degradation: 1, 0
- Isoflavonoid biosynthesis: 1, 0
- Metabolism of xenobiotics by cytochrome P450: 1, 0
- long-chain fatty acid activation: 1, 0
- N-Glycan biosynthesis: 1, 0
- S-adenosyl-L-methionine cycle I: 1, 0
- Fatty Acid Degradation: 1, 0
- Ether lipid metabolism: 1, 0
- Glycosphingolipid biosynthesis - ganglio series: 1, 0
- vancomycin resistance I: 1, 0
- Biosynthesis of unsaturated fatty acids: 1, 0
- superpathway of cytosolic glycolysis (plants), pyruvate dehydrogenase and TCA cycle: 1, 0
- spermine and spermidine degradation I: 1, 0
- superpathway of phospholipid biosynthesis I (bacteria): 1, 0
- Flavone and flavonol biosynthesis: 1, 0
- 1,5-anhydrofructose degradation: 1, 0
- Drug metabolism - cytochrome P450: 1, 0
- Phosphonate and phosphinate metabolism: 1, 0
- ketogluconate metabolism: 1, 0
- Polyketide sugar unit biosynthesis: 1, 0
- ATP biosynthesis: 1, 0
- L-leucine degradation I: 1, 0

Biomass reaction Biomass_Bacteria: 54.613 H2O + 59.98 ATP + 0.001787 NAD + 4.5e-05 NADH + 0.000335 NADPH + 0.000112 NADP + 0.000168 CoA + 0.01128 NH3 + 0.000223 FAD + 0.000223 Pyridoxal phosphate + 0.000223 S-Adenosyl-L-methionine + 0.000279 Acetyl-CoA + 0.2557 L-Glutamate + 0.000223 Heme + 0.003008 Mn2+ + 0.5953 Glycine + 0.003008 Zn2+ + 0.4991 L-Alanine + 0.2091 GTP + 0.3334 L-Lysine + 0.2342 L-Aspartate + 0.000223 GSH + 0.00376 Sulfate + 0.2874 L-Arginine + 0.1298 CTP + 0.2557 L-Glutamine + 0.2097 L-Serine + 0.000223 TPP + 0.003008 Cu2+ + 0.1493 L-Methionine + 0.1401 UTP + 0.004512 Ca2+ + 0.05523 L-Tryptophan + 0.18 L-Phenylalanine + 0.134 L-Tyrosine + 3.1e-05 Malonyl-CoA + 9.8e-05 Succinyl-CoA + 0.08899 L-Cysteine + 0.000223 Tetrahydrofolate + 0.004512 Cl- + 0.4378 L-Leucine + 0.02481 dATP + 0.03327 Putrescine + 0.0921 L-Histidine + 0.000223 5-10-Methylenetetrahydrofolate + 0.2148 L-Proline + 0.2342 L-Asparagine + 0.003008 Co2+ + 0.4119 L-Valine + 0.2465 L-Threonine + 0.000223 10-Formyltetrahydrofolate + 0.000223 Chorismate + 0.000223 Riboflavin + 0.02561 dGTP + 0.007519 Mg + 0.006744 Spermidine + 0.2823 L-Isoleucine + 0.000223 5-Methyltetrahydrofolate + 0.02561 dCTP + 0.02481 TTP + 0.000223 Siroheme + 5.5e-05 Bactoprenyl diphosphate + 0.006767 Fe2+ + 0.006767 fe3 + 0.001345 two linked disacharide tripeptide murein units (uncrosslinked, middle of chain) + 0.000605 two disacharide linked murein units, tripeptide crosslinked tetrapeptide (A2pm->D-ala) (middle of chain) + 0.005381 two linked disacharide tetrapeptide murein units (uncrosslinked, middle of chain) + 0.005448 two disacharide linked murein units, tetrapeptide corsslinked tetrapeptide (A2pm->D-ala) (middle of chain) + 0.000673 three disacharide linked murein units (tetrapeptide crosslinked tetrapeptide (A2pm->D-ala) & tetrapeptide corsslinked tetrapeptide (A2pm->D-ala)) (middle of chain) => 59.81 ADP + 58.8062 Phosphate + 0.7498 PPi + 59.81 H+ + Biomass